Pathway: O-Antigen nucleotide sugar biosynthesis - Candidatus Xiphinematobacter sp. Idaho Grape
KEGG pathway xii00541
Organism: Candidatus Xiphinematobacter sp. Idaho Grape (Prokaryotes > Bacteria > Verrucomicrobiota > Xiphinematobacter)
Derived from the reference map by orthology, which does not show that the pathway is active here.
Class: Metabolism > Glycan biosynthesis and metabolism

ADP-LDmanHep biosynthesis, sedoheptulose-7P => ADP-LDmanHep (module M00064, complete in this genome):
(1) Sedoheptulose 7-phosphate <=> D-glycero-beta-D-manno-Heptose 7-phosphate (R05645, EC 5.3.1.28). Catalysed by D-sedoheptulose 7-phosphate isomerase: gmhA (AMD24_00789).
(2) D-glycero-beta-D-manno-Heptose 7-phosphate => D-glycero-beta-D-manno-Heptose 1,7-bisphosphate. ATP + D-glycero-beta-D-manno-Heptose 7-phosphate <=> ADP + D-glycero-beta-D-manno-Heptose 1,7-bisphosphate (R05646, EC 2.7.1.167). Catalysed by D-glycero-beta-D-manno-heptose-7-phosphate kinase: hldE_1 (AMD24_00097).
(3) D-glycero-beta-D-manno-Heptose 1,7-bisphosphate => D-glycero-beta-D-manno-Heptose 1-phosphate. D-glycero-beta-D-manno-Heptose 1,7-bisphosphate + H2O <=> D-glycero-beta-D-manno-Heptose 1-phosphate + Orthophosphate (R05647, EC 3.1.3.82). Catalysed by D-glycero-D-manno-heptose 1,7-bisphosphate phosphatase: gmhB (AMD24_00096).
(4) D-glycero-beta-D-manno-Heptose 1-phosphate => ADP-D-glycero-beta-D-manno-heptose. ATP + D-glycero-beta-D-manno-Heptose 1-phosphate <=> Diphosphate + ADP-D-glycero-beta-D-manno-heptose (R05644, EC 2.7.7.70). Catalysed by D-glycero-beta-D-manno-heptose 1-phosphate adenylyltransferase: AMD24_00465.
(5) ADP-D-glycero-beta-D-manno-heptose <=> ADP-L-glycero-beta-D-manno-heptose (R05176, EC 5.1.3.20). Catalysed by ADP-L-glycero-D-manno-heptose 6-epimerase: hldD (AMD24_00712).

CMP-KDO biosynthesis, ribulose-5P => CMP-KDO (module M00063, partly present):
(1) D-Ribulose 5-phosphate <=> D-Arabinose 5-phosphate. D-Arabinose 5-phosphate <=> D-Ribulose 5-phosphate (R01530, EC 5.3.1.13). Catalysed by arabinose-5-phosphate isomerase: kdsD (AMD24_00079).
(2) D-Arabinose 5-phosphate => 3-Deoxy-D-manno-octulosonate 8-phosphate. 3-Deoxy-D-manno-octulosonate 8-phosphate + Orthophosphate <=> Phosphoenolpyruvate + D-Arabinose 5-phosphate + H2O (R03254, EC 2.5.1.55). Catalysed by 2-dehydro-3-deoxyphosphooctonate aldolase (KDO 8-P synthase): kdsA (AMD24_00210).
(3) 3-Deoxy-D-manno-octulosonate 8-phosphate => 3-Deoxy-D-manno-octulosonate. Reaction R03350. No gene is listed for this step.
(4) 3-Deoxy-D-manno-octulosonate => CMP-3-deoxy-D-manno-octulosonate. CTP + 3-Deoxy-D-manno-octulosonate <=> Diphosphate + CMP-3-deoxy-D-manno-octulosonate (R03351, EC 2.7.7.38). Catalysed by 3-deoxy-manno-octulosonate cytidylyltransferase (CMP-KDO synthetase): kdsB (AMD24_00095).

GDP-DDmanHep biosynthesis, sedoheptulose-7P => GDP-DDmanHep (module M01028, partly present):
(1) Sedoheptulose 7-phosphate <=> D-glycero-alpha-D-manno-Heptose 7-phosphate (R09769, EC 5.3.1.28). Catalysed by D-sedoheptulose 7-phosphate isomerase: gmhA.
(2) D-glycero-alpha-D-manno-Heptose 7-phosphate => D-glycero-alpha-D-manno-Heptose 1,7-bisphosphate. Reaction R09770. No gene is listed for this step.
(3) D-glycero-alpha-D-manno-Heptose 1,7-bisphosphate => D-glycero-alpha-D-manno-Heptose 1-phosphate. D-glycero-alpha-D-manno-Heptose 1,7-bisphosphate + H2O <=> D-glycero-alpha-D-manno-Heptose 1-phosphate + Orthophosphate (R09771, EC 3.1.3.83). Catalysed by D-glycero-D-manno-heptose 1,7-bisphosphate phosphatase: gmhB.
(4) D-glycero-alpha-D-manno-Heptose 1-phosphate => GDP-D-glycero-alpha-D-manno-heptose. Reaction R09772. No gene is listed for this step.

Further reactions:
UDP-glucose => UDP-glucuronate. UDP-glucose + H2O + 2 NAD+ <=> UDP-glucuronate + 2 NADH + 2 H+ (R00286, EC 1.1.1.22). Catalysed by UDPglucose 6-dehydrogenase: tuaD (AMD24_00812).
dTDP-glucose => dTDP-4-oxo-6-deoxy-D-glucose. dTDP-glucose <=> dTDP-4-oxo-6-deoxy-D-glucose + H2O (R06513, EC 4.2.1.46). Catalysed by dTDP-glucose 4,6-dehydratase: AMD24_00127.
D-Mannose 1-phosphate <=> GDP-mannose. GTP + D-Mannose 1-phosphate <=> Diphosphate + GDP-mannose (R00885, EC 2.7.7.13). Catalysed by mannose-1-phosphate guanylyltransferase: rfbM (AMD24_00376).

Modules complete in this genome:
ADP-LDmanHep biosynthesis, sedoheptulose-7P => ADP-LDmanHep (M00064)
